Pathway: Phenylalanine metabolism - Paenibacillus peoriae
KEGG pathway ppeo00360
Organism: Paenibacillus peoriae (Prokaryotes > Bacteria > Bacilli > Paenibacillus)
Genes are placed on KEGG's reference pathway by orthology. The organism may not use every step.
Class: Metabolism > Amino acid metabolism

## Reactions
* (3S)-3-Hydroxyadipyl-CoA => 3-Oxoadipyl-CoA. (3S)-3-Hydroxyadipyl-CoA + NAD+ <=> 3-Oxoadipyl-CoA + NADH + H+ (R06941, EC 1.1.1.157). Catalysed by 3-hydroxybutyryl-CoA dehydrogenase: ABE82_14820.
* trans-Cinnamate => Phenylpropanoate. Phenylpropanoate + NAD+ <=> trans-Cinnamate + NADH + H+ (R02252, EC 1.3.1.31). Catalysed by 2-enoate reductase: ABE82_03485.
* Phenylpyruvate <=> L-Phenylalanine. L-Phenylalanine + 2-Oxoglutarate <=> Phenylpyruvate + L-Glutamate (R00694, EC 2.6.1.9). Catalysed by histidinol-phosphate aminotransferase: ABE82_14970.
* 2-Phenylacetamide => Phenylacetic acid. 2-Phenylacetamide + H2O <=> Phenylacetic acid + Ammonia (R02540, EC 3.5.1.4). Catalysed by amidase: ABE82_13195.
